Pathway: Glycine, serine and threonine metabolism - Acidocella sp. MX-AZ03
KEGG pathway acim00260
Organism: Acidocella sp. MX-AZ03 (Prokaryotes > Bacteria > Alphaproteobacteria > Acidocella)
The steps and any description are KEGG's general ones. This genome's genes are matched to them by orthology.
Class: Metabolism > Amino acid metabolism

Serine biosynthesis, glycerate-3P => serine (module M00020, complete in this genome)
Step 1: 3-Phospho-D-glycerate <=> 3-Phosphonooxypyruvate. 3-Phospho-D-glycerate + NAD+ <=> 3-Phosphonooxypyruvate + NADH + H+ (R01513, EC 1.1.1.95). Catalysed by D-3-phosphoglycerate dehydrogenase / 2-oxoglutarate reductase: GT370_15085.
Step 2: 3-Phosphonooxypyruvate <=> O-Phospho-L-serine. O-Phospho-L-serine + 2-Oxoglutarate <=> 3-Phosphonooxypyruvate + L-Glutamate (R04173, EC 2.6.1.52). Catalysed by phosphoserine aminotransferase: GT370_02960.
Step 3: O-Phospho-L-serine => L-Serine. O-Phospho-L-serine + H2O <=> L-Serine + Orthophosphate (R00582, EC 3.1.3.3). Catalysed by phosphoserine phosphatase: serB (GT370_16355).

Glycine cleavage system (module M00621, partly present)
Step 1: Glycine + Lipoylprotein => [Protein]-S8-aminomethyldihydrolipoyllysine + CO2. Reaction R03425. No gene is listed for this step.
Step 2: [Protein]-S8-aminomethyldihydrolipoyllysine + Tetrahydrofolate <=> Dihydrolipoylprotein + 5,10-Methylenetetrahydrofolate + Ammonia (R04125, EC 2.1.2.10). Catalysed by glycine cleavage system T protein (aminomethyltransferase): gcvT (GT370_02750).
Step 3: Dihydrolipoylprotein => Lipoylprotein. Dihydrolipoylprotein + NAD+ <=> Lipoylprotein + NADH + H+ (R03815, EC 1.8.1.4). Catalysed by dihydrolipoyl dehydrogenase: lpdA (GT370_02695).
Step 4: From the substrate of step 2: Glycine + Tetrahydrofolate => Ammonia + 5,10-Methylenetetrahydrofolate. Glycine + Tetrahydrofolate + NAD+ <=> 5,10-Methylenetetrahydrofolate + Ammonia + CO2 + NADH + H+ (R01221, EC 1.4.1.27). Catalysed by dihydrolipoyl dehydrogenase: lpdA; glycine cleavage system T protein (aminomethyltransferase): gcvT; glycine cleavage system H protein: gcvH (GT370_02755).

Further reactions
- L-Aspartate => 4-Phospho-L-aspartate. ATP + L-Aspartate <=> ADP + 4-Phospho-L-aspartate (R00480, EC 2.7.2.4). Catalysed by aspartate kinase: GT370_06055.
- O-Phospho-L-homoserine => L-Threonine. O-Phospho-L-homoserine + H2O <=> L-Threonine + Orthophosphate (R01466, EC 4.2.3.1). Catalysed by threonine synthase: thrC (GT370_16085).
- Glycine <=> L-Serine. 5,10-Methylenetetrahydrofolate + Glycine + H2O <=> Tetrahydrofolate + L-Serine (R00945, EC 2.1.2.1). Catalysed by glycine hydroxymethyltransferase: GT370_03940.
- L-Serine => Pyruvate. L-Serine <=> Pyruvate + Ammonia (R00220, EC 4.3.1.19). Catalysed by threonine dehydratase: GT370_16715.
- Aminoacetone => Methylglyoxal. Aminoacetone + H2O + Oxygen <=> Methylglyoxal + Ammonia + Hydrogen peroxide (R02529, EC 1.4.3.21, 1.4.3.4). Catalysed by monoamine oxidase: GT370_12700; primary-amine oxidase: GT370_16370.
- L-Allothreonine => L-2-Amino-3-oxobutanoic acid. L-Allothreonine + NADP+ <=> L-2-Amino-3-oxobutanoic acid + NADPH + H+ (R10851, EC 1.1.1.381). Catalysed by 3-hydroxy acid dehydrogenase / malonic semialdehyde reductase: GT370_11375.
- L-Threonine => 2-Oxobutanoate. L-Threonine <=> 2-Oxobutanoate + Ammonia (R00996, EC 4.3.1.19). Catalysed by threonine dehydratase: GT370_16715.
- L-Serine => L-Tryptophan. L-Serine + Indoleglycerol phosphate <=> L-Tryptophan + D-Glyceraldehyde 3-phosphate + H2O (R02722, EC 4.2.1.20). Catalysed by tryptophan synthase alpha chain: trpA (GT370_02855); tryptophan synthase beta chain: trpB (GT370_02860).
- D-Glycerate <=> Hydroxypyruvate. D-Glycerate + NAD+ <=> Hydroxypyruvate + NADH + H+ (R01388, EC 1.1.1.29, 1.1.1.81). Catalysed by glycerate dehydrogenase: GT370_19785; glyoxylate/hydroxypyruvate reductase: GT370_19055.
- D-Glycerate <=> Hydroxypyruvate. D-Glycerate + NADP+ <=> Hydroxypyruvate + NADPH + H+ (R01392, EC 1.1.1.79, 1.1.1.81). Catalysed by glyoxylate/hydroxypyruvate reductase: GT370_19055.
- D-Glycerate => 2-Phospho-D-glycerate. D-Glycerate + ATP <=> 2-Phospho-D-glycerate + ADP (R08572, EC 2.7.1.165). Catalysed by glycerate 2-kinase: GT370_19790.
- 2-Phospho-D-glycerate <=> 3-Phospho-D-glycerate (R01518, EC 5.4.2.12). Catalysed by 2,3-bisphosphoglycerate-independent phosphoglycerate mutase: gpmI (GT370_06815).

Modules complete in this genome
- Serine biosynthesis, glycerate-3P => serine (M00020)
